One subsystem of ecModel (Yeast-Species-GEMs, ec_Lachancea_thermotolerans_GEM), a genome-scale metabolic model of Lachancea thermotolerans: 222 reactions and 19 genes (part 1 of 2).

reaction | equation | compartment | EC | gene rule | PMID
phosphatidylinositol 4-kinase (1-16:0, 2-16:1), vacuolar membrane | 1-phosphatidyl-1D-myo-inositol (1-16:0, 2-16:1) + ATP -> H+ + ADP + 1-phosphatidyl-1D-myo-inositol 4-phosphate (1-16:0, 2-16:1) | vacuolar membrane | 2.7.1.67 | C5DG90_LACTC | -
phosphatidylinositol 4-kinase (1-16:1, 2-16:1), vacuolar membrane | ATP + 1-phosphatidyl-1D-myo-inositol (1-16:1, 2-16:1) -> H+ + ADP + 1-phosphatidyl-1D-myo-inositol 4-phosphate (1-16:1, 2-16:1) | vacuolar membrane | 2.7.1.67 | C5DG90_LACTC | -
phosphatidylinositol 4-kinase (1-18:0, 2-16:1), vacuolar membrane | ATP + 1-phosphatidyl-1D-myo-inositol (1-18:0, 2-16:1) -> H+ + ADP + 1-phosphatidyl-1D-myo-inositol 4-phosphate (1-18:0, 2-16:1) | vacuolar membrane | 2.7.1.67 | C5DG90_LACTC | -
phosphatidylinositol 4-kinase (1-18:1, 2-16:1), vacuolar membrane | ATP + 1-phosphatidyl-1D-myo-inositol (1-18:1, 2-16:1) -> H+ + ADP + 1-phosphatidyl-1D-myo-inositol 4-phosphate (1-18:1, 2-16:1) | vacuolar membrane | 2.7.1.67 | C5DG90_LACTC | -
phosphatidylinositol 4-kinase (1-16:0, 2-18:1), vacuolar membrane | ATP + 1-phosphatidyl-1D-myo-inositol (1-16:0, 2-18:1) -> H+ + ADP + 1-phosphatidyl-1D-myo-inositol 4-phosphate (1-16:0, 2-18:1) | vacuolar membrane | 2.7.1.67 | C5DG90_LACTC | -
phosphatidylinositol 4-kinase (1-16:1, 2-18:1), vacuolar membrane | ATP + 1-phosphatidyl-1D-myo-inositol (1-16:1, 2-18:1) -> H+ + ADP + 1-phosphatidyl-1D-myo-inositol 4-phosphate (1-16:1, 2-18:1) | vacuolar membrane | 2.7.1.67 | C5DG90_LACTC | -
phosphatidylinositol 4-kinase (1-18:0, 2-18:1), vacuolar membrane | ATP + 1-phosphatidyl-1D-myo-inositol (1-18:0, 2-18:1) -> H+ + ADP + 1-phosphatidyl-1D-myo-inositol 4-phosphate (1-18:0, 2-18:1) | vacuolar membrane | 2.7.1.67 | C5DG90_LACTC | -
phosphatidylinositol 4-kinase (1-18:1, 2-18:1), vacuolar membrane | ATP + 1-phosphatidyl-1D-myo-inositol (1-18:1, 2-18:1) -> H+ + ADP + 1-phosphatidyl-1D-myo-inositol 4-phosphate (1-18:1, 2-18:1) | vacuolar membrane | 2.7.1.67 | C5DG90_LACTC | -
phosphatidylinositol 4-kinase (1-16:0, 2-16:1), nucleus | ATP + 1-phosphatidyl-1D-myo-inositol (1-16:0, 2-16:1) -> ADP + H+ + 1-phosphatidyl-1D-myo-inositol 4-phosphate (1-16:0, 2-16:1) | nucleus | 2.7.1.67 | C5DK79_LACTC | -
PI 4-P 5-kinase (1-16:0, 2-16:1), nucleus | ATP + 1-phosphatidyl-1D-myo-inositol 4-phosphate (1-16:0, 2-16:1) -> ADP + H+ + 1-phosphatidyl-1D-myo-inositol 4,5-bisphosphate (1-16:0, 2-16:1) | nucleus | 2.7.1.68 | C5DKW2_LACTC | -
PI 4,5-P2 phospholipase C (1-16:0, 2-16:1), nucleus (No1) | H2O [nucleus] + 1-phosphatidyl-1D-myo-inositol 4,5-bisphosphate (1-16:0, 2-16:1) [nucleus] + 3.2023e-07 prot_C5DES3 [cytoplasm] -> 1D-myo-inositol 1,4,5-trisphosphate [nucleus] + H+ [nucleus] + diglyceride (1-16:0, 2-16:1) [nucleus] | several | - | C5DES3_LACTC | -
inositol-1,4,5-triphosphate 6-kinase, nucleus (No1) | 1D-myo-inositol 1,4,5-trisphosphate [nucleus] + ATP [nucleus] + H+ [nucleus] + 7.8468e-07 prot_C5DL11 [cytoplasm] -> 1D-myo-inositol 1,4,5,6-tetrakisphosphate [nucleus] + ADP [nucleus] | several | - | C5DL11_LACTC | -
inositol-1,4,5,6- tetrakisphosphate 3-kinase, nucleus (No1) | 1D-myo-inositol 1,4,5,6-tetrakisphosphate [nucleus] + ATP [nucleus] + H+ [nucleus] + 7.8468e-07 prot_C5DL11 [cytoplasm] -> ADP [nucleus] + myo-inositol 1,3,4,5,6-pentakisphosphate [nucleus] | several | - | C5DL11_LACTC | -
inositol-1,3,4,5,6-pentakisphosphate 2-kinase (No1) | ATP [nucleus] + H+ [nucleus] + myo-inositol 1,3,4,5,6-pentakisphosphate [nucleus] + 0.00037844 prot_C5E3L8 [cytoplasm] -> ADP [nucleus] + myo-inositol hexakisphosphate [nucleus] | several | - | C5E3L8_LACTC | -
inositol-1,4,5-trisphosphate 3-kinase, nucleus (No1) | 1D-myo-inositol 1,4,5-trisphosphate [nucleus] + ATP [nucleus] + H+ [nucleus] + 7.8468e-07 prot_C5DL11 [cytoplasm] -> 1D-myo-inositol 1,3,4,5-tetrakisphosphate [nucleus] + ADP [nucleus] | several | - | C5DL11_LACTC | -
inositol-1,3,4,5-triphosphate 6-kinase, nucleus (No1) | 1D-myo-inositol 1,3,4,5-tetrakisphosphate [nucleus] + ATP [nucleus] + H+ [nucleus] + 7.8468e-07 prot_C5DL11 [cytoplasm] -> ADP [nucleus] + myo-inositol 1,3,4,5,6-pentakisphosphate [nucleus] | several | - | C5DL11_LACTC | -
phosphatidylinositol 4-kinase (1-16:1, 2-16:1), nucleus | ATP + 1-phosphatidyl-1D-myo-inositol (1-16:1, 2-16:1) -> ADP + H+ + 1-phosphatidyl-1D-myo-inositol 4-phosphate (1-16:1, 2-16:1) | nucleus | 2.7.1.67 | C5DK79_LACTC | -
PI 4-P 5-kinase (1-16:1, 2-16:1), nucleus | ATP + 1-phosphatidyl-1D-myo-inositol 4-phosphate (1-16:1, 2-16:1) -> ADP + H+ + 1-phosphatidyl-1D-myo-inositol 4,5-bisphosphate (1-16:1, 2-16:1) | nucleus | 2.7.1.68 | C5DKW2_LACTC | -
PI 4,5-P2 phospholipase C (1-16:1, 2-16:1), nucleus (No1) | H2O [nucleus] + 1-phosphatidyl-1D-myo-inositol 4,5-bisphosphate (1-16:1, 2-16:1) [nucleus] + 3.2023e-07 prot_C5DES3 [cytoplasm] -> 1D-myo-inositol 1,4,5-trisphosphate [nucleus] + H+ [nucleus] + diglyceride (1-16:1, 2-16:1) [nucleus] | several | - | C5DES3_LACTC | -
phosphatidylinositol 4-kinase (1-18:0, 2-16:1), nucleus | ATP + 1-phosphatidyl-1D-myo-inositol (1-18:0, 2-16:1) -> ADP + H+ + 1-phosphatidyl-1D-myo-inositol 4-phosphate (1-18:0, 2-16:1) | nucleus | 2.7.1.67 | C5DK79_LACTC | -
PI 4-P 5-kinase (1-18:0, 2-16:1), nucleus | ATP + 1-phosphatidyl-1D-myo-inositol 4-phosphate (1-18:0, 2-16:1) -> ADP + H+ + 1-phosphatidyl-1D-myo-inositol 4,5-bisphosphate (1-18:0, 2-16:1) | nucleus | 2.7.1.68 | C5DKW2_LACTC | -
PI 4,5-P2 phospholipase C (1-18:0, 2-16:1), nucleus (No1) | H2O [nucleus] + 1-phosphatidyl-1D-myo-inositol 4,5-bisphosphate (1-18:0, 2-16:1) [nucleus] + 3.2023e-07 prot_C5DES3 [cytoplasm] -> 1D-myo-inositol 1,4,5-trisphosphate [nucleus] + H+ [nucleus] + diglyceride (1-18:0, 2-16:1) [nucleus] | several | - | C5DES3_LACTC | -
phosphatidylinositol 4-kinase (1-18:1, 2-16:1), nucleus | ATP + 1-phosphatidyl-1D-myo-inositol (1-18:1, 2-16:1) -> ADP + H+ + 1-phosphatidyl-1D-myo-inositol 4-phosphate (1-18:1, 2-16:1) | nucleus | 2.7.1.67 | C5DK79_LACTC | -
PI 4-P 5-kinase (1-18:1, 2-16:1), nucleus | ATP + 1-phosphatidyl-1D-myo-inositol 4-phosphate (1-18:1, 2-16:1) -> ADP + H+ + 1-phosphatidyl-1D-myo-inositol 4,5-bisphosphate (1-18:1, 2-16:1) | nucleus | 2.7.1.68 | C5DKW2_LACTC | -
PI 4,5-P2 phospholipase C (1-18:1, 2-16:1), nucleus (No1) | H2O [nucleus] + 1-phosphatidyl-1D-myo-inositol 4,5-bisphosphate (1-18:1, 2-16:1) [nucleus] + 3.2023e-07 prot_C5DES3 [cytoplasm] -> 1D-myo-inositol 1,4,5-trisphosphate [nucleus] + H+ [nucleus] + diglyceride (1-18:1, 2-16:1) [nucleus] | several | - | C5DES3_LACTC | -
phosphatidylinositol 4-kinase (1-16:0, 2-18:1), nucleus | ATP + 1-phosphatidyl-1D-myo-inositol (1-16:0, 2-18:1) -> ADP + H+ + 1-phosphatidyl-1D-myo-inositol 4-phosphate (1-16:0, 2-18:1) | nucleus | 2.7.1.67 | C5DK79_LACTC | -
PI 4-P 5-kinase (1-16:0, 2-18:1), nucleus | ATP + 1-phosphatidyl-1D-myo-inositol 4-phosphate (1-16:0, 2-18:1) -> ADP + H+ + 1-phosphatidyl-1D-myo-inositol 4,5-bisphosphate (1-16:0, 2-18:1) | nucleus | 2.7.1.68 | C5DKW2_LACTC | -
PI 4,5-P2 phospholipase C (1-16:0, 2-18:1), nucleus (No1) | H2O [nucleus] + 1-phosphatidyl-1D-myo-inositol 4,5-bisphosphate (1-16:0, 2-18:1) [nucleus] + 3.2023e-07 prot_C5DES3 [cytoplasm] -> 1D-myo-inositol 1,4,5-trisphosphate [nucleus] + H+ [nucleus] + diglyceride (1-16:0, 2-18:1) [nucleus] | several | - | C5DES3_LACTC | -
phosphatidylinositol 4-kinase (1-16:1, 2-18:1), nucleus | ATP + 1-phosphatidyl-1D-myo-inositol (1-16:1, 2-18:1) -> ADP + H+ + 1-phosphatidyl-1D-myo-inositol 4-phosphate (1-16:1, 2-18:1) | nucleus | 2.7.1.67 | C5DK79_LACTC | -
PI 4-P 5-kinase (1-16:1, 2-18:1), nucleus | ATP + 1-phosphatidyl-1D-myo-inositol 4-phosphate (1-16:1, 2-18:1) -> ADP + H+ + 1-phosphatidyl-1D-myo-inositol 4,5-bisphosphate (1-16:1, 2-18:1) | nucleus | 2.7.1.68 | C5DKW2_LACTC | -
PI 4,5-P2 phospholipase C (1-16:1, 2-18:1), nucleus (No1) | H2O [nucleus] + 1-phosphatidyl-1D-myo-inositol 4,5-bisphosphate (1-16:1, 2-18:1) [nucleus] + 3.2023e-07 prot_C5DES3 [cytoplasm] -> 1D-myo-inositol 1,4,5-trisphosphate [nucleus] + H+ [nucleus] + diglyceride (1-16:1, 2-18:1) [nucleus] | several | - | C5DES3_LACTC | -
phosphatidylinositol 4-kinase (1-18:0, 2-18:1), nucleus | ATP + 1-phosphatidyl-1D-myo-inositol (1-18:0, 2-18:1) -> ADP + H+ + 1-phosphatidyl-1D-myo-inositol 4-phosphate (1-18:0, 2-18:1) | nucleus | 2.7.1.67 | C5DK79_LACTC | -
PI 4-P 5-kinase (1-18:0, 2-18:1), nucleus | ATP + 1-phosphatidyl-1D-myo-inositol 4-phosphate (1-18:0, 2-18:1) -> ADP + H+ + 1-phosphatidyl-1D-myo-inositol 4,5-bisphosphate (1-18:0, 2-18:1) | nucleus | 2.7.1.68 | C5DKW2_LACTC | -
PI 4,5-P2 phospholipase C (1-18:0, 2-18:1), nucleus (No1) | H2O [nucleus] + 1-phosphatidyl-1D-myo-inositol 4,5-bisphosphate (1-18:0, 2-18:1) [nucleus] + 3.2023e-07 prot_C5DES3 [cytoplasm] -> 1D-myo-inositol 1,4,5-trisphosphate [nucleus] + H+ [nucleus] + diglyceride (1-18:0, 2-18:1) [nucleus] | several | - | C5DES3_LACTC | -
phosphatidylinositol 4-kinase (1-18:1, 2-18:1), nucleus | ATP + 1-phosphatidyl-1D-myo-inositol (1-18:1, 2-18:1) -> ADP + H+ + 1-phosphatidyl-1D-myo-inositol 4-phosphate (1-18:1, 2-18:1) | nucleus | 2.7.1.67 | C5DK79_LACTC | -
PI 4-P 5-kinase (1-18:1, 2-18:1), nucleus | ATP + 1-phosphatidyl-1D-myo-inositol 4-phosphate (1-18:1, 2-18:1) -> ADP + H+ + 1-phosphatidyl-1D-myo-inositol 4,5-bisphosphate (1-18:1, 2-18:1) | nucleus | 2.7.1.68 | C5DKW2_LACTC | -
PI 4,5-P2 phospholipase C (1-18:1, 2-18:1), nucleus (No1) | H2O [nucleus] + 1-phosphatidyl-1D-myo-inositol 4,5-bisphosphate (1-18:1, 2-18:1) [nucleus] + 3.2023e-07 prot_C5DES3 [cytoplasm] -> 1D-myo-inositol 1,4,5-trisphosphate [nucleus] + H+ [nucleus] + diglyceride (1-18:1, 2-18:1) [nucleus] | several | - | C5DES3_LACTC | -
PI 3-P phosphatase (1-16:0, 2-16:1), ER membrane | H2O + 1-phosphatidyl-1D-myo-inositol 3-phosphate (1-16:0, 2-16:1) -> phosphate + 1-phosphatidyl-1D-myo-inositol (1-16:0, 2-16:1) | endoplasmic reticulum membrane | 3.1.3.- | C5DC84_LACTC | -
PI 3-P phosphatase (1-16:1, 2-16:1), ER membrane | H2O + 1-phosphatidyl-1D-myo-inositol 3-phosphate (1-16:1, 2-16:1) -> phosphate + 1-phosphatidyl-1D-myo-inositol (1-16:1, 2-16:1) | endoplasmic reticulum membrane | 3.1.3.- | C5DC84_LACTC | -
PI 3-P phosphatase (1-18:0, 2-16:1), ER membrane | H2O + 1-phosphatidyl-1D-myo-inositol 3-phosphate (1-18:0, 2-16:1) -> phosphate + 1-phosphatidyl-1D-myo-inositol (1-18:0, 2-16:1) | endoplasmic reticulum membrane | 3.1.3.- | C5DC84_LACTC | -
PI 3-P phosphatase (1-18:1, 2-16:1), ER membrane | H2O + 1-phosphatidyl-1D-myo-inositol 3-phosphate (1-18:1, 2-16:1) -> phosphate + 1-phosphatidyl-1D-myo-inositol (1-18:1, 2-16:1) | endoplasmic reticulum membrane | 3.1.3.- | C5DC84_LACTC | -
PI 3-P phosphatase (1-16:0, 2-18:1), ER membrane | H2O + 1-phosphatidyl-1D-myo-inositol 3-phosphate (1-16:0, 2-18:1) -> phosphate + 1-phosphatidyl-1D-myo-inositol (1-16:0, 2-18:1) | endoplasmic reticulum membrane | 3.1.3.- | C5DC84_LACTC | -
PI 3-P phosphatase (1-16:1, 2-18:1), ER membrane | H2O + 1-phosphatidyl-1D-myo-inositol 3-phosphate (1-16:1, 2-18:1) -> phosphate + 1-phosphatidyl-1D-myo-inositol (1-16:1, 2-18:1) | endoplasmic reticulum membrane | 3.1.3.- | C5DC84_LACTC | -
PI 3-P phosphatase (1-18:0, 2-18:1), ER membrane | H2O + 1-phosphatidyl-1D-myo-inositol 3-phosphate (1-18:0, 2-18:1) -> phosphate + 1-phosphatidyl-1D-myo-inositol (1-18:0, 2-18:1) | endoplasmic reticulum membrane | 3.1.3.- | C5DC84_LACTC | -
PI 3-P phosphatase (1-18:1, 2-18:1), ER membrane | H2O + 1-phosphatidyl-1D-myo-inositol 3-phosphate (1-18:1, 2-18:1) -> phosphate + 1-phosphatidyl-1D-myo-inositol (1-18:1, 2-18:1) | endoplasmic reticulum membrane | 3.1.3.- | C5DC84_LACTC | -
PI 3-P phosphatase (1-16:0, 2-16:1), Golgi membrane | H2O + 1-phosphatidyl-1D-myo-inositol 3-phosphate (1-16:0, 2-16:1) -> phosphate + 1-phosphatidyl-1D-myo-inositol (1-16:0, 2-16:1) | Golgi membrane | 3.1.3.- | C5DC84_LACTC | -
phosphatidylinositol 4-kinase (1-16:0, 2-16:1), Golgi membrane | 1-phosphatidyl-1D-myo-inositol (1-16:0, 2-16:1) + ATP -> H+ + ADP + 1-phosphatidyl-1D-myo-inositol 4-phosphate (1-16:0, 2-16:1) | Golgi membrane | 2.7.1.67 | C5DJE6_LACTC and C5DK79_LACTC | -
PI 4-P phosphatase (1-16:0, 2-16:1), Golgi membrane | H2O + 1-phosphatidyl-1D-myo-inositol 4-phosphate (1-16:0, 2-16:1) -> phosphate + 1-phosphatidyl-1D-myo-inositol (1-16:0, 2-16:1) | Golgi membrane | 3.1.3.- | C5DC84_LACTC | -
PI 3-P phosphatase (1-16:1, 2-16:1), Golgi membrane | H2O + 1-phosphatidyl-1D-myo-inositol 3-phosphate (1-16:1, 2-16:1) -> phosphate + 1-phosphatidyl-1D-myo-inositol (1-16:1, 2-16:1) | Golgi membrane | 3.1.3.- | C5DC84_LACTC | -
phosphatidylinositol 4-kinase (1-16:1, 2-16:1), Golgi membrane | ATP + 1-phosphatidyl-1D-myo-inositol (1-16:1, 2-16:1) -> H+ + ADP + 1-phosphatidyl-1D-myo-inositol 4-phosphate (1-16:1, 2-16:1) | Golgi membrane | 2.7.1.67 | C5DJE6_LACTC and C5DK79_LACTC | -
PI 4-P phosphatase (1-16:1, 2-16:1), Golgi membrane | H2O + 1-phosphatidyl-1D-myo-inositol 4-phosphate (1-16:1, 2-16:1) -> phosphate + 1-phosphatidyl-1D-myo-inositol (1-16:1, 2-16:1) | Golgi membrane | 3.1.3.- | C5DC84_LACTC | -
PI 3-P phosphatase (1-18:0, 2-16:1), Golgi membrane | H2O + 1-phosphatidyl-1D-myo-inositol 3-phosphate (1-18:0, 2-16:1) -> phosphate + 1-phosphatidyl-1D-myo-inositol (1-18:0, 2-16:1) | Golgi membrane | 3.1.3.- | C5DC84_LACTC | -
phosphatidylinositol 4-kinase (1-18:0, 2-16:1), Golgi membrane | ATP + 1-phosphatidyl-1D-myo-inositol (1-18:0, 2-16:1) -> H+ + ADP + 1-phosphatidyl-1D-myo-inositol 4-phosphate (1-18:0, 2-16:1) | Golgi membrane | 2.7.1.67 | C5DJE6_LACTC and C5DK79_LACTC | -
PI 4-P phosphatase (1-18:0, 2-16:1), Golgi membrane | H2O + 1-phosphatidyl-1D-myo-inositol 4-phosphate (1-18:0, 2-16:1) -> phosphate + 1-phosphatidyl-1D-myo-inositol (1-18:0, 2-16:1) | Golgi membrane | 3.1.3.- | C5DC84_LACTC | -
PI 3-P phosphatase (1-18:1, 2-16:1), Golgi membrane | H2O + 1-phosphatidyl-1D-myo-inositol 3-phosphate (1-18:1, 2-16:1) -> phosphate + 1-phosphatidyl-1D-myo-inositol (1-18:1, 2-16:1) | Golgi membrane | 3.1.3.- | C5DC84_LACTC | -
phosphatidylinositol 4-kinase (1-18:1, 2-16:1), Golgi membrane | ATP + 1-phosphatidyl-1D-myo-inositol (1-18:1, 2-16:1) -> H+ + ADP + 1-phosphatidyl-1D-myo-inositol 4-phosphate (1-18:1, 2-16:1) | Golgi membrane | 2.7.1.67 | C5DJE6_LACTC and C5DK79_LACTC | -
PI 4-P phosphatase (1-18:1, 2-16:1), Golgi membrane | H2O + 1-phosphatidyl-1D-myo-inositol 4-phosphate (1-18:1, 2-16:1) -> phosphate + 1-phosphatidyl-1D-myo-inositol (1-18:1, 2-16:1) | Golgi membrane | 3.1.3.- | C5DC84_LACTC | -
PI 3-P phosphatase (1-16:0, 2-18:1), Golgi membrane | H2O + 1-phosphatidyl-1D-myo-inositol 3-phosphate (1-16:0, 2-18:1) -> phosphate + 1-phosphatidyl-1D-myo-inositol (1-16:0, 2-18:1) | Golgi membrane | 3.1.3.- | C5DC84_LACTC | -
phosphatidylinositol 4-kinase (1-16:0, 2-18:1), Golgi membrane | ATP + 1-phosphatidyl-1D-myo-inositol (1-16:0, 2-18:1) -> H+ + ADP + 1-phosphatidyl-1D-myo-inositol 4-phosphate (1-16:0, 2-18:1) | Golgi membrane | 2.7.1.67 | C5DJE6_LACTC and C5DK79_LACTC | -
PI 4-P phosphatase (1-16:0, 2-18:1), Golgi membrane | H2O + 1-phosphatidyl-1D-myo-inositol 4-phosphate (1-16:0, 2-18:1) -> phosphate + 1-phosphatidyl-1D-myo-inositol (1-16:0, 2-18:1) | Golgi membrane | 3.1.3.- | C5DC84_LACTC | -
PI 3-P phosphatase (1-16:1, 2-18:1), Golgi membrane | H2O + 1-phosphatidyl-1D-myo-inositol 3-phosphate (1-16:1, 2-18:1) -> phosphate + 1-phosphatidyl-1D-myo-inositol (1-16:1, 2-18:1) | Golgi membrane | 3.1.3.- | C5DC84_LACTC | -
phosphatidylinositol 4-kinase (1-16:1, 2-18:1), Golgi membrane | ATP + 1-phosphatidyl-1D-myo-inositol (1-16:1, 2-18:1) -> H+ + ADP + 1-phosphatidyl-1D-myo-inositol 4-phosphate (1-16:1, 2-18:1) | Golgi membrane | 2.7.1.67 | C5DJE6_LACTC and C5DK79_LACTC | -
PI 4-P phosphatase (1-16:1, 2-18:1), Golgi membrane | H2O + 1-phosphatidyl-1D-myo-inositol 4-phosphate (1-16:1, 2-18:1) -> phosphate + 1-phosphatidyl-1D-myo-inositol (1-16:1, 2-18:1) | Golgi membrane | 3.1.3.- | C5DC84_LACTC | -
PI 3-P phosphatase (1-18:0, 2-18:1), Golgi membrane | H2O + 1-phosphatidyl-1D-myo-inositol 3-phosphate (1-18:0, 2-18:1) -> phosphate + 1-phosphatidyl-1D-myo-inositol (1-18:0, 2-18:1) | Golgi membrane | 3.1.3.- | C5DC84_LACTC | -
phosphatidylinositol 4-kinase (1-18:0, 2-18:1), Golgi membrane | ATP + 1-phosphatidyl-1D-myo-inositol (1-18:0, 2-18:1) -> H+ + ADP + 1-phosphatidyl-1D-myo-inositol 4-phosphate (1-18:0, 2-18:1) | Golgi membrane | 2.7.1.67 | C5DJE6_LACTC and C5DK79_LACTC | -
PI 4-P phosphatase (1-18:0, 2-18:1), Golgi membrane | H2O + 1-phosphatidyl-1D-myo-inositol 4-phosphate (1-18:0, 2-18:1) -> phosphate + 1-phosphatidyl-1D-myo-inositol (1-18:0, 2-18:1) | Golgi membrane | 3.1.3.- | C5DC84_LACTC | -
PI 3-P phosphatase (1-18:1, 2-18:1), Golgi membrane | H2O + 1-phosphatidyl-1D-myo-inositol 3-phosphate (1-18:1, 2-18:1) -> phosphate + 1-phosphatidyl-1D-myo-inositol (1-18:1, 2-18:1) | Golgi membrane | 3.1.3.- | C5DC84_LACTC | -
phosphatidylinositol 4-kinase (1-18:1, 2-18:1), Golgi membrane | ATP + 1-phosphatidyl-1D-myo-inositol (1-18:1, 2-18:1) -> H+ + ADP + 1-phosphatidyl-1D-myo-inositol 4-phosphate (1-18:1, 2-18:1) | Golgi membrane | 2.7.1.67 | C5DJE6_LACTC and C5DK79_LACTC | -
PI 4-P phosphatase (1-18:1, 2-18:1), Golgi membrane | H2O + 1-phosphatidyl-1D-myo-inositol 4-phosphate (1-18:1, 2-18:1) -> phosphate + 1-phosphatidyl-1D-myo-inositol (1-18:1, 2-18:1) | Golgi membrane | 3.1.3.- | C5DC84_LACTC | -
PI 4-P phosphatase (1-16:0, 2-16:1), ER membrane | H2O + 1-phosphatidyl-1D-myo-inositol 4-phosphate (1-16:0, 2-16:1) -> phosphate + 1-phosphatidyl-1D-myo-inositol (1-16:0, 2-16:1) | endoplasmic reticulum membrane | 3.1.3.- | C5DC84_LACTC | -
PI 4-P phosphatase (1-16:1, 2-16:1), ER membrane | H2O + 1-phosphatidyl-1D-myo-inositol 4-phosphate (1-16:1, 2-16:1) -> phosphate + 1-phosphatidyl-1D-myo-inositol (1-16:1, 2-16:1) | endoplasmic reticulum membrane | 3.1.3.- | C5DC84_LACTC | -
PI 4-P phosphatase (1-18:0, 2-16:1), ER membrane | H2O + 1-phosphatidyl-1D-myo-inositol 4-phosphate (1-18:0, 2-16:1) -> phosphate + 1-phosphatidyl-1D-myo-inositol (1-18:0, 2-16:1) | endoplasmic reticulum membrane | 3.1.3.- | C5DC84_LACTC | -
PI 4-P phosphatase (1-18:1, 2-16:1), ER membrane | H2O + 1-phosphatidyl-1D-myo-inositol 4-phosphate (1-18:1, 2-16:1) -> phosphate + 1-phosphatidyl-1D-myo-inositol (1-18:1, 2-16:1) | endoplasmic reticulum membrane | 3.1.3.- | C5DC84_LACTC | -
PI 4-P phosphatase (1-16:0, 2-18:1), ER membrane | H2O + 1-phosphatidyl-1D-myo-inositol 4-phosphate (1-16:0, 2-18:1) -> phosphate + 1-phosphatidyl-1D-myo-inositol (1-16:0, 2-18:1) | endoplasmic reticulum membrane | 3.1.3.- | C5DC84_LACTC | -
PI 4-P phosphatase (1-16:1, 2-18:1), ER membrane | H2O + 1-phosphatidyl-1D-myo-inositol 4-phosphate (1-16:1, 2-18:1) -> phosphate + 1-phosphatidyl-1D-myo-inositol (1-16:1, 2-18:1) | endoplasmic reticulum membrane | 3.1.3.- | C5DC84_LACTC | -
PI 4-P phosphatase (1-18:0, 2-18:1), ER membrane | H2O + 1-phosphatidyl-1D-myo-inositol 4-phosphate (1-18:0, 2-18:1) -> phosphate + 1-phosphatidyl-1D-myo-inositol (1-18:0, 2-18:1) | endoplasmic reticulum membrane | 3.1.3.- | C5DC84_LACTC | -
PI 4-P phosphatase (1-18:1, 2-18:1), ER membrane | H2O + 1-phosphatidyl-1D-myo-inositol 4-phosphate (1-18:1, 2-18:1) -> phosphate + 1-phosphatidyl-1D-myo-inositol (1-18:1, 2-18:1) | endoplasmic reticulum membrane | 3.1.3.- | C5DC84_LACTC | -
PI 3,5-P2 phosphatase (1-16:0, 2-16:1), cell envelope | H2O + 1-phosphatidyl-1D-myo-inositol 3,5-bisphosphate (1-16:0, 2-16:1) -> 1-phosphatidyl-1D-myo-inositol 3-phosphate (1-16:0, 2-16:1) + phosphate | cell envelope | 3.1.3.-, 3.1.3.36 | C5DJ29_LACTC or C5DGY0_LACTC | -
PI 3-P phosphatase (1-16:0, 2-16:1), cell envelope | H2O + 1-phosphatidyl-1D-myo-inositol 3-phosphate (1-16:0, 2-16:1) -> 1-phosphatidyl-1D-myo-inositol (1-16:0, 2-16:1) + phosphate | cell envelope | 3.1.3.-, 3.1.3.36 | C5DJ29_LACTC or C5DGY0_LACTC | -
phosphatidylinositol 4-kinase (1-16:0, 2-16:1), cell envelope | ATP + 1-phosphatidyl-1D-myo-inositol (1-16:0, 2-16:1) -> H+ + ADP + 1-phosphatidyl-1D-myo-inositol 4-phosphate (1-16:0, 2-16:1) | cell envelope | 2.7.1.67 | C5DG90_LACTC or C5DGA2_LACTC | -
PI 4-P 5-kinase (1-16:0, 2-16:1), cell envelope | ATP + 1-phosphatidyl-1D-myo-inositol 4-phosphate (1-16:0, 2-16:1) -> H+ + ADP + 1-phosphatidyl-1D-myo-inositol 4,5-bisphosphate (1-16:0, 2-16:1) | cell envelope | 2.7.1.68 | C5DKW2_LACTC | -
PI 4,5-P2 phosphatase (1-16:0, 2-16:1), cell envelope | 1-phosphatidyl-1D-myo-inositol 4,5-bisphosphate (1-16:0, 2-16:1) + H2O -> 1-phosphatidyl-1D-myo-inositol 4-phosphate (1-16:0, 2-16:1) + phosphate | cell envelope | 3.1.3.-, 3.1.3.36 | C5DJ29_LACTC or C5DGY0_LACTC | -
PI 4-P phosphatase (1-16:0, 2-16:1), cell envelope | 1-phosphatidyl-1D-myo-inositol 4-phosphate (1-16:0, 2-16:1) + H2O -> 1-phosphatidyl-1D-myo-inositol (1-16:0, 2-16:1) + phosphate | cell envelope | 3.1.3.-, 3.1.3.36 | C5DJ29_LACTC or C5DGY0_LACTC | -
PI 3,5-P2 phosphatase (1-16:1, 2-16:1), cell envelope | H2O + 1-phosphatidyl-1D-myo-inositol 3,5-bisphosphate (1-16:1, 2-16:1) -> phosphate + 1-phosphatidyl-1D-myo-inositol 3-phosphate (1-16:1, 2-16:1) | cell envelope | 3.1.3.-, 3.1.3.36 | C5DJ29_LACTC or C5DGY0_LACTC | -
PI 3-P phosphatase (1-16:1, 2-16:1), cell envelope | H2O + 1-phosphatidyl-1D-myo-inositol 3-phosphate (1-16:1, 2-16:1) -> 1-phosphatidyl-1D-myo-inositol (1-16:1, 2-16:1) + phosphate | cell envelope | 3.1.3.-, 3.1.3.36 | C5DJ29_LACTC or C5DGY0_LACTC | -
phosphatidylinositol 4-kinase (1-16:1, 2-16:1), cell envelope | ATP + 1-phosphatidyl-1D-myo-inositol (1-16:1, 2-16:1) -> H+ + ADP + 1-phosphatidyl-1D-myo-inositol 4-phosphate (1-16:1, 2-16:1) | cell envelope | 2.7.1.67 | C5DG90_LACTC or C5DGA2_LACTC | -
PI 4-P 5-kinase (1-16:1, 2-16:1), cell envelope | ATP + 1-phosphatidyl-1D-myo-inositol 4-phosphate (1-16:1, 2-16:1) -> H+ + ADP + 1-phosphatidyl-1D-myo-inositol 4,5-bisphosphate (1-16:1, 2-16:1) | cell envelope | 2.7.1.68 | C5DKW2_LACTC | -
PI 4,5-P2 phosphatase (1-16:1, 2-16:1), cell envelope | 1-phosphatidyl-1D-myo-inositol 4,5-bisphosphate (1-16:1, 2-16:1) + H2O -> 1-phosphatidyl-1D-myo-inositol 4-phosphate (1-16:1, 2-16:1) + phosphate | cell envelope | 3.1.3.-, 3.1.3.36 | C5DJ29_LACTC or C5DGY0_LACTC | -
PI 4-P phosphatase (1-16:1, 2-16:1), cell envelope | 1-phosphatidyl-1D-myo-inositol 4-phosphate (1-16:1, 2-16:1) + H2O -> 1-phosphatidyl-1D-myo-inositol (1-16:1, 2-16:1) + phosphate | cell envelope | 3.1.3.-, 3.1.3.36 | C5DJ29_LACTC or C5DGY0_LACTC | -
PI 3,5-P2 phosphatase (1-18:0, 2-16:1), cell envelope | H2O + 1-phosphatidyl-1D-myo-inositol 3,5-bisphosphate (1-18:0, 2-16:1) -> phosphate + 1-phosphatidyl-1D-myo-inositol 3-phosphate (1-18:0, 2-16:1) | cell envelope | 3.1.3.-, 3.1.3.36 | C5DJ29_LACTC or C5DGY0_LACTC | -
PI 3-P phosphatase (1-18:0, 2-16:1), cell envelope | H2O + 1-phosphatidyl-1D-myo-inositol 3-phosphate (1-18:0, 2-16:1) -> 1-phosphatidyl-1D-myo-inositol (1-18:0, 2-16:1) + phosphate | cell envelope | 3.1.3.-, 3.1.3.36 | C5DJ29_LACTC or C5DGY0_LACTC | -
phosphatidylinositol 4-kinase (1-18:0, 2-16:1), cell envelope | ATP + 1-phosphatidyl-1D-myo-inositol (1-18:0, 2-16:1) -> H+ + ADP + 1-phosphatidyl-1D-myo-inositol 4-phosphate (1-18:0, 2-16:1) | cell envelope | 2.7.1.67 | C5DG90_LACTC or C5DGA2_LACTC | -
PI 4-P 5-kinase (1-18:0, 2-16:1), cell envelope | ATP + 1-phosphatidyl-1D-myo-inositol 4-phosphate (1-18:0, 2-16:1) -> H+ + ADP + 1-phosphatidyl-1D-myo-inositol 4,5-bisphosphate (1-18:0, 2-16:1) | cell envelope | 2.7.1.68 | C5DKW2_LACTC | -
PI 4,5-P2 phosphatase (1-18:0, 2-16:1), cell envelope | 1-phosphatidyl-1D-myo-inositol 4,5-bisphosphate (1-18:0, 2-16:1) + H2O -> 1-phosphatidyl-1D-myo-inositol 4-phosphate (1-18:0, 2-16:1) + phosphate | cell envelope | 3.1.3.-, 3.1.3.36 | C5DJ29_LACTC or C5DGY0_LACTC | -
PI 4-P phosphatase (1-18:0, 2-16:1), cell envelope | 1-phosphatidyl-1D-myo-inositol 4-phosphate (1-18:0, 2-16:1) + H2O -> 1-phosphatidyl-1D-myo-inositol (1-18:0, 2-16:1) + phosphate | cell envelope | 3.1.3.-, 3.1.3.36 | C5DJ29_LACTC or C5DGY0_LACTC | -
PI 3,5-P2 phosphatase (1-18:1, 2-16:1), cell envelope | H2O + 1-phosphatidyl-1D-myo-inositol 3,5-bisphosphate (1-18:1, 2-16:1) -> phosphate + 1-phosphatidyl-1D-myo-inositol 3-phosphate (1-18:1, 2-16:1) | cell envelope | 3.1.3.-, 3.1.3.36 | C5DJ29_LACTC or C5DGY0_LACTC | -
PI 3-P phosphatase (1-18:1, 2-16:1), cell envelope | H2O + 1-phosphatidyl-1D-myo-inositol 3-phosphate (1-18:1, 2-16:1) -> 1-phosphatidyl-1D-myo-inositol (1-18:1, 2-16:1) + phosphate | cell envelope | 3.1.3.-, 3.1.3.36 | C5DJ29_LACTC or C5DGY0_LACTC | -
phosphatidylinositol 4-kinase (1-18:1, 2-16:1), cell envelope | ATP + 1-phosphatidyl-1D-myo-inositol (1-18:1, 2-16:1) -> H+ + ADP + 1-phosphatidyl-1D-myo-inositol 4-phosphate (1-18:1, 2-16:1) | cell envelope | 2.7.1.67 | C5DG90_LACTC or C5DGA2_LACTC | -
PI 4-P 5-kinase (1-18:1, 2-16:1), cell envelope | ATP + 1-phosphatidyl-1D-myo-inositol 4-phosphate (1-18:1, 2-16:1) -> H+ + ADP + 1-phosphatidyl-1D-myo-inositol 4,5-bisphosphate (1-18:1, 2-16:1) | cell envelope | 2.7.1.68 | C5DKW2_LACTC | -
PI 4,5-P2 phosphatase (1-18:1, 2-16:1), cell envelope | 1-phosphatidyl-1D-myo-inositol 4,5-bisphosphate (1-18:1, 2-16:1) + H2O -> 1-phosphatidyl-1D-myo-inositol 4-phosphate (1-18:1, 2-16:1) + phosphate | cell envelope | 3.1.3.-, 3.1.3.36 | C5DJ29_LACTC or C5DGY0_LACTC | -
PI 4-P phosphatase (1-18:1, 2-16:1), cell envelope | 1-phosphatidyl-1D-myo-inositol 4-phosphate (1-18:1, 2-16:1) + H2O -> 1-phosphatidyl-1D-myo-inositol (1-18:1, 2-16:1) + phosphate | cell envelope | 3.1.3.-, 3.1.3.36 | C5DJ29_LACTC or C5DGY0_LACTC | -
PI 3,5-P2 phosphatase (1-16:0, 2-18:1), cell envelope | H2O + 1-phosphatidyl-1D-myo-inositol 3,5-bisphosphate (1-16:0, 2-18:1) -> phosphate + 1-phosphatidyl-1D-myo-inositol 3-phosphate (1-16:0, 2-18:1) | cell envelope | 3.1.3.-, 3.1.3.36 | C5DJ29_LACTC or C5DGY0_LACTC | -
PI 3-P phosphatase (1-16:0, 2-18:1), cell envelope | H2O + 1-phosphatidyl-1D-myo-inositol 3-phosphate (1-16:0, 2-18:1) -> 1-phosphatidyl-1D-myo-inositol (1-16:0, 2-18:1) + phosphate | cell envelope | 3.1.3.-, 3.1.3.36 | C5DJ29_LACTC or C5DGY0_LACTC | -
phosphatidylinositol 4-kinase (1-16:0, 2-18:1), cell envelope | ATP + 1-phosphatidyl-1D-myo-inositol (1-16:0, 2-18:1) -> H+ + ADP + 1-phosphatidyl-1D-myo-inositol 4-phosphate (1-16:0, 2-18:1) | cell envelope | 2.7.1.67 | C5DG90_LACTC or C5DGA2_LACTC | -
PI 4-P 5-kinase (1-16:0, 2-18:1), cell envelope | ATP + 1-phosphatidyl-1D-myo-inositol 4-phosphate (1-16:0, 2-18:1) -> H+ + ADP + 1-phosphatidyl-1D-myo-inositol 4,5-bisphosphate (1-16:0, 2-18:1) | cell envelope | 2.7.1.68 | C5DKW2_LACTC | -
PI 4,5-P2 phosphatase (1-16:0, 2-18:1), cell envelope | 1-phosphatidyl-1D-myo-inositol 4,5-bisphosphate (1-16:0, 2-18:1) + H2O -> 1-phosphatidyl-1D-myo-inositol 4-phosphate (1-16:0, 2-18:1) + phosphate | cell envelope | 3.1.3.-, 3.1.3.36 | C5DJ29_LACTC or C5DGY0_LACTC | -
PI 4-P phosphatase (1-16:0, 2-18:1), cell envelope | 1-phosphatidyl-1D-myo-inositol 4-phosphate (1-16:0, 2-18:1) + H2O -> 1-phosphatidyl-1D-myo-inositol (1-16:0, 2-18:1) + phosphate | cell envelope | 3.1.3.-, 3.1.3.36 | C5DJ29_LACTC or C5DGY0_LACTC | -
PI 3,5-P2 phosphatase (1-16:1, 2-18:1), cell envelope | H2O + 1-phosphatidyl-1D-myo-inositol 3,5-bisphosphate (1-16:1, 2-18:1) -> phosphate + 1-phosphatidyl-1D-myo-inositol 3-phosphate (1-16:1, 2-18:1) | cell envelope | 3.1.3.-, 3.1.3.36 | C5DJ29_LACTC or C5DGY0_LACTC | -
PI 3-P phosphatase (1-16:1, 2-18:1), cell envelope | H2O + 1-phosphatidyl-1D-myo-inositol 3-phosphate (1-16:1, 2-18:1) -> 1-phosphatidyl-1D-myo-inositol (1-16:1, 2-18:1) + phosphate | cell envelope | 3.1.3.-, 3.1.3.36 | C5DJ29_LACTC or C5DGY0_LACTC | -
phosphatidylinositol 4-kinase (1-16:1, 2-18:1), cell envelope | ATP + 1-phosphatidyl-1D-myo-inositol (1-16:1, 2-18:1) -> H+ + ADP + 1-phosphatidyl-1D-myo-inositol 4-phosphate (1-16:1, 2-18:1) | cell envelope | 2.7.1.67 | C5DG90_LACTC or C5DGA2_LACTC | -
PI 4-P 5-kinase (1-16:1, 2-18:1), cell envelope | ATP + 1-phosphatidyl-1D-myo-inositol 4-phosphate (1-16:1, 2-18:1) -> H+ + ADP + 1-phosphatidyl-1D-myo-inositol 4,5-bisphosphate (1-16:1, 2-18:1) | cell envelope | 2.7.1.68 | C5DKW2_LACTC | -
PI 4,5-P2 phosphatase (1-16:1, 2-18:1), cell envelope | 1-phosphatidyl-1D-myo-inositol 4,5-bisphosphate (1-16:1, 2-18:1) + H2O -> 1-phosphatidyl-1D-myo-inositol 4-phosphate (1-16:1, 2-18:1) + phosphate | cell envelope | 3.1.3.-, 3.1.3.36 | C5DJ29_LACTC or C5DGY0_LACTC | -
PI 4-P phosphatase (1-16:1, 2-18:1), cell envelope | 1-phosphatidyl-1D-myo-inositol 4-phosphate (1-16:1, 2-18:1) + H2O -> 1-phosphatidyl-1D-myo-inositol (1-16:1, 2-18:1) + phosphate | cell envelope | 3.1.3.-, 3.1.3.36 | C5DJ29_LACTC or C5DGY0_LACTC | -
PI 3,5-P2 phosphatase (1-18:0, 2-18:1), cell envelope | H2O + 1-phosphatidyl-1D-myo-inositol 3,5-bisphosphate (1-18:0, 2-18:1) -> phosphate + 1-phosphatidyl-1D-myo-inositol 3-phosphate (1-18:0, 2-18:1) | cell envelope | 3.1.3.-, 3.1.3.36 | C5DJ29_LACTC or C5DGY0_LACTC | -
PI 3-P phosphatase (1-18:0, 2-18:1), cell envelope | H2O + 1-phosphatidyl-1D-myo-inositol 3-phosphate (1-18:0, 2-18:1) -> 1-phosphatidyl-1D-myo-inositol (1-18:0, 2-18:1) + phosphate | cell envelope | 3.1.3.-, 3.1.3.36 | C5DJ29_LACTC or C5DGY0_LACTC | -
phosphatidylinositol 4-kinase (1-18:0, 2-18:1), cell envelope | ATP + 1-phosphatidyl-1D-myo-inositol (1-18:0, 2-18:1) -> H+ + ADP + 1-phosphatidyl-1D-myo-inositol 4-phosphate (1-18:0, 2-18:1) | cell envelope | 2.7.1.67 | C5DG90_LACTC or C5DGA2_LACTC | -
PI 4-P 5-kinase (1-18:0, 2-18:1), cell envelope | ATP + 1-phosphatidyl-1D-myo-inositol 4-phosphate (1-18:0, 2-18:1) -> H+ + ADP + 1-phosphatidyl-1D-myo-inositol 4,5-bisphosphate (1-18:0, 2-18:1) | cell envelope | 2.7.1.68 | C5DKW2_LACTC | -
PI 4,5-P2 phosphatase (1-18:0, 2-18:1), cell envelope | 1-phosphatidyl-1D-myo-inositol 4,5-bisphosphate (1-18:0, 2-18:1) + H2O -> 1-phosphatidyl-1D-myo-inositol 4-phosphate (1-18:0, 2-18:1) + phosphate | cell envelope | 3.1.3.-, 3.1.3.36 | C5DJ29_LACTC or C5DGY0_LACTC | -
PI 4-P phosphatase (1-18:0, 2-18:1), cell envelope | 1-phosphatidyl-1D-myo-inositol 4-phosphate (1-18:0, 2-18:1) + H2O -> 1-phosphatidyl-1D-myo-inositol (1-18:0, 2-18:1) + phosphate | cell envelope | 3.1.3.-, 3.1.3.36 | C5DJ29_LACTC or C5DGY0_LACTC | -
PI 3,5-P2 phosphatase (1-18:1, 2-18:1), cell envelope | H2O + 1-phosphatidyl-1D-myo-inositol 3,5-bisphosphate (1-18:1, 2-18:1) -> phosphate + 1-phosphatidyl-1D-myo-inositol 3-phosphate (1-18:1, 2-18:1) | cell envelope | 3.1.3.-, 3.1.3.36 | C5DJ29_LACTC or C5DGY0_LACTC | -
PI 3-P phosphatase (1-18:1, 2-18:1), cell envelope | H2O + 1-phosphatidyl-1D-myo-inositol 3-phosphate (1-18:1, 2-18:1) -> 1-phosphatidyl-1D-myo-inositol (1-18:1, 2-18:1) + phosphate | cell envelope | 3.1.3.-, 3.1.3.36 | C5DJ29_LACTC or C5DGY0_LACTC | -
phosphatidylinositol 4-kinase (1-18:1, 2-18:1), cell envelope | ATP + 1-phosphatidyl-1D-myo-inositol (1-18:1, 2-18:1) -> H+ + ADP + 1-phosphatidyl-1D-myo-inositol 4-phosphate (1-18:1, 2-18:1) | cell envelope | 2.7.1.67 | C5DG90_LACTC or C5DGA2_LACTC | -
PI 4-P 5-kinase (1-18:1, 2-18:1), cell envelope | ATP + 1-phosphatidyl-1D-myo-inositol 4-phosphate (1-18:1, 2-18:1) -> H+ + ADP + 1-phosphatidyl-1D-myo-inositol 4,5-bisphosphate (1-18:1, 2-18:1) | cell envelope | 2.7.1.68 | C5DKW2_LACTC | -
PI 4,5-P2 phosphatase (1-18:1, 2-18:1), cell envelope | 1-phosphatidyl-1D-myo-inositol 4,5-bisphosphate (1-18:1, 2-18:1) + H2O -> 1-phosphatidyl-1D-myo-inositol 4-phosphate (1-18:1, 2-18:1) + phosphate | cell envelope | 3.1.3.-, 3.1.3.36 | C5DJ29_LACTC or C5DGY0_LACTC | -
PI 4-P phosphatase (1-18:1, 2-18:1), cell envelope | 1-phosphatidyl-1D-myo-inositol 4-phosphate (1-18:1, 2-18:1) + H2O -> 1-phosphatidyl-1D-myo-inositol (1-18:1, 2-18:1) + phosphate | cell envelope | 3.1.3.-, 3.1.3.36 | C5DJ29_LACTC or C5DGY0_LACTC | -

Subsystem: Phosphatidylinositol signaling system